# Styrene degradation - Furfurilactobacillus rossiae
KEGG pathway lros00643
Organism: Furfurilactobacillus rossiae (Prokaryotes > Bacteria > Bacilli > Furfurilactobacillus)
Projected from a reference pathway through KEGG orthologs, so not all of it need apply to this organism.
Only part of this genome's gene assignments is listed here.
Class: Metabolism > Xenobiotics biodegradation and metabolism

## Reactions
Lactoyl-CoA => (S)-Lactate. Lactoyl-CoA + Acetate <=> (S)-Lactate + Acetyl-CoA (R05508, EC 2.8.3.1). Catalysed by propionate CoA-transferase: LROSL1_1629.
Acrylamide => Acrylic acid. Acrylic acid + Ammonia <=> Acrylamide + H2O (R05551, EC 3.5.1.4). Catalysed by amidase: LROSL1_2191.
3-Vinylcatechol => 2-Hydroxy-6-oxoocta-2,4,7-trienoate. 3-Vinylcatechol + Oxygen <=> 2-Hydroxy-6-oxoocta-2,4,7-trienoate (R05404, EC 1.13.11.2). Catalysed by catechol 2,3-dioxygenase: LROSL1_0380.
2-Phenylacetamide => Phenylacetic acid. 2-Phenylacetamide + H2O <=> Phenylacetic acid + Ammonia (R02540, EC 3.5.1.4). Catalysed by amidase: LROSL1_2191.
